Carbohydrates and related molecules in Lactobacillus wasatchensis WDC04
Subsystem of EMBL GEMs Lactobacillus wasatchensis WDC04, a genome-scale metabolic model of Lactobacillus wasatchensis WDC04. It holds 5 reactions and 4 genes.
The model file names no subsystems; reactions are grouped by the subsystem or pathway that their identifiers have in BiGG, VMH, KEGG or MetaCyc, so a group may be only a fragment of its pathway.

1. Arabinose reductase, EC 1.1.1.2, 1.1.1.21
   L-Arabinose + H+ + NADPH <-> NADP+ + L Arabinitol  (cytosol)
   Genes: WP_044011511.1

2. Glyoxalate carboligase, EC 4.1.1.47
   2 Glyoxylate + H+ -> CO2 + 2 Hydroxy 3 oxopropanoate  (cytosol)
   Genes: WP_044010729.1

3. 2 hydroxy 3 oxopropionate reductase  NAD, EC 1.1.1, 1.1.1.60
   (R)-Glycerate + NAD+ <-> H+ + NADH + 2 Hydroxy 3 oxopropanoate  (cytosol)
   Genes: WP_044010172.1

4. Gluconokinase, EC 2.7.1.12
   ATP + D Gluconate -> 6-Phospho-D-gluconate + ADP + H+  (cytosol)
   Genes: WP_044010567.1

5. Methyl cis aconitase
   2-Methylcitrate <-> Methylisocitrate  (cytosol)